Gluconeogenesis in Simocephalus serrulatus

Class: Carbohydrate biosynthesis. Proteins placed by automatic annotation (unreviewed entries).

Member: triose-phosphate isomerase (EC 5.3.1.1). Genes: EOG090X0BSC (A0A4Y7NMM2)
  D-glyceraldehyde 3-phosphate = dihydroxyacetone phosphate [RHEA:18585]
